Purine nucleoside salvage in Andreesenia angusta

Class: Purine metabolism. Proteins placed by automatic annotation (unreviewed entries).

Member: purine-nucleoside phosphorylase (EC 2.4.2.1). Genes: punA (EUAN_07570, A0A1S1V8P1)
  a purine 2'-deoxy-D-ribonucleoside + phosphate = a purine nucleobase + 2-deoxy-alpha-D-ribose 1-phosphate [RHEA:36431]
